A KEGG organism pathway
Organism: Spermophilus citellus (European ground squirrel)
The steps and any description are KEGG's general ones. This genome's genes are matched to them by orthology.
Only part of this genome's gene assignments is listed here.

Reactions:
L-Asparagine => L-Aspartate. L-Asparagine + H2O <=> L-Aspartate + Ammonia (R00485, EC 3.5.1.1). Catalysed by L-asparaginase / beta-aspartyl-peptidase: ASRGL1 (308642455).
3-Cyano-L-alanine => gamma-Glutamyl-beta-cyanoalanine. 3-Cyano-L-alanine + L-Glutamate <=> gamma-Glutamyl-beta-cyanoalanine + H2O (R03970, EC 2.3.2.2). Catalysed by gamma-glutamyltranspeptidase / glutathione hydrolase / leukotriene-C4 hydrolase: GGT5 (308644470), GGT1 (308644493).
3-Aminopropiononitrile => gamma-Glutamyl-beta-aminopropiononitrile. 3-Aminopropiononitrile + L-Glutamate <=> gamma-Glutamyl-beta-aminopropiononitrile + H2O (R03971, EC 2.3.2.2). Catalysed by gamma-glutamyltranspeptidase / glutathione hydrolase / leukotriene-C4 hydrolase: GGT5, GGT1.

Name of this pathway: Cyanoamino acid metabolism - Spermophilus citellus (European ground squirrel)
KEGG pathway scil00460
Class: Metabolism > Metabolism of other amino acids
